Organism: Hymenobacter persicinus. Proteins placed by automatic annotation (unreviewed entries).

Member: triose-phosphate isomerase (EC 5.3.1.1). Genes: tpiA (EWM57_02320, A0A4Q5LHH2)
  D-glyceraldehyde 3-phosphate = dihydroxyacetone phosphate [RHEA:18585]
Member: phosphoenolpyruvate carboxykinase (ATP) (EC 4.1.1.49). Genes: pckA (EWM57_19770, A0A4Q5L6N4)
  oxaloacetate + ATP = phosphoenolpyruvate + ADP + CO2 [RHEA:18617]
Member: pyruvate carboxylase (EC 6.4.1.1). Genes: EWM57_04520 (A0A4Q5LIB6)
  hydrogencarbonate + pyruvate + ATP = oxaloacetate + ADP + phosphate + H(+) [RHEA:20844]

Pathway: gluconeogenesis (carbohydrate biosynthesis) in Hymenobacter persicinus.
